Corynebacterium diphtheriae bv. gravis 4795/21

Carbohydrate-active enzymes of this genome, by CAZy family (locus or protein name [GenBank protein]).
Taxonomy ID: 1720349
Lineage: cellular organisms; Bacteria; Bacillati; Actinomycetota; Actinomycetes; Mycobacteriales; Corynebacteriaceae; Corynebacterium; Corynebacterium diphtheriae
Glycoside Hydrolases (GH) in 16 proteins; GlycosylTransferases (GT) in 22 proteins; Carbohydrate Esterases (CE) in 6 proteins; Carbohydrate-Binding Modules (CBM) in 2 proteins

GH3
  NY049_01435 [UWF09488.1]
GH13
  NY049_02605 (fragment) [UWF09674.1]
  NY049_04830 [UWF10026.1]
  NY049_04825 [UWF10025.1]
  NY049_02600 (fragment) [UWF09673.1]
  NY049_07470 [UWF08573.1]
GH13+CBM48+GH13
  NY049_03955 [UWF09885.1]
GH25
  NY049_02105 [UWF09591.1]
GH33
  NY049_03840 [UWF09867.1]
GH76
  NY049_01040 [UWF10199.1]
GH183
  NY049_00680 [UWF10196.1]
GHnc
  NY049_06120 [UWF08336.1]
  NY049_06030 [UWF08319.1]
  NY049_06710 [UWF08438.1]
  NY049_01085 [UWF09431.1]
GT2
  NY049_01560 [UWF09510.1]
  NY049_08295 [UWF08695.1]
  NY049_05580 [UWF10154.1]
GT4
  NY049_04095 (MshA) [UWF09905.1]
  NY049_09055 [UWF10304.1]
  NY049_01465 [UWF09492.1]
  NY049_07085 (GlgA) [UWF08506.1]
  NY049_04285 [UWF09937.1]
GT20
  NY049_00410 [UWF09314.1]
GT28
  NY049_10130 (MurG) [UWF08998.1]
GT35
  NY049_09905 [UWF08956.1]
GT39
  NY049_06470 [UWF08399.1]
GT51
  NY049_03670 [UWF09840.1]
  NY049_02045 [UWF09580.1]
GT53
  NY049_03200 [UWF09769.1]
GT81
  NY049_07055 [UWF08501.1]
GT85
  NY049_03205 [UWF10226.1]
GT87
  NY049_01880 [UWF10210.1]
GT89
  NY049_01545 [UWF09507.1]
GT119
  NY049_10135 (FtsW) [UWF08999.1]
  NY049_02740 [UWF09692.1]
GTnc
  NY049_03550 [UWF09820.1]
CE1
  NY049_01540 [UWF09506.1]
  NY049_01535 [UWF09505.1]
CE4
  NY049_03325 [UWF09785.1]
CE9
  NY049_04765 [UWF10014.1]
CE14
  NY049_06765 (McA) [UWF08448.1]
  NY049_06985 (MshB) [UWF08490.1]
CBM48+GH13
  NY049_10000 (GlgX) [UWF08975.1]